CTP biosynthesis via de novo pathway in Hespellia stercorisuis DSM 15480

Class: Pyrimidine metabolism. Proteins placed by automatic annotation (unreviewed entries).

Sub-pathway: UDP from UMP (UMPK route)
Step 1 of 1: UMP kinase (EC 2.7.4.22). Genes: pyrH (SAMN02745243_00155, A0A1M6HUQ8)
  UMP + ATP = UDP + ADP [RHEA:24400]

Sub-pathway: CTP from UDP
Step 2 of 2: CTP synthase (glutamine hydrolyzing) (EC 6.3.4.2). Genes: pyrG (SAMN02745243_02491, A0A1M6QQ55)
  UTP + L-glutamine + ATP + H2O = CTP + L-glutamate + ADP + phosphate + 2 H(+) [RHEA:26426]
  L-glutamine + H2O = L-glutamate + NH4(+) [RHEA:15889]
  UTP + NH4(+) + ATP = CTP + ADP + phosphate + 2 H(+) [RHEA:16597]
